AGORA2 Clostridium symbiosum ATCC 14940: Lysine metabolism
Organism: Clostridium symbiosum ATCC 14940
9 reactions and 15 genes.

1. Lysine biosynthesis AAA pathway 2/AcetylCoA to Lysine (ACCOALYS2)
   N2-Acetyl-L-aminoadipyl-delta-phosphate + NADPH → N2-Acetyl-L-aminoadipate semialdehyde + NADP+ + phosphate  (cytosol)
   Genes: g.215864.CDS.3548
   MetaNetX MNXR22677

2. N-acetyl-L,L-diaminopimelate deacetylase (DAPDA), EC 3.5.1.47
   H2O + N6-Acetyl-LL-2,6-diaminoheptanedioate ⇌ LL-2,6-Diaminoheptanedioate + Acetate  (cytosol)
   Genes: g.215864.CDS.4279 or g.215864.CDS.2026 or g.215864.CDS.2327 or g.215864.CDS.838
   MetaNetX MNXR6536

3. L,L-diaminopimelate aminotransferase (26DAPLLAT), EC 2.6.1.83
   LL-2,6-Diaminoheptanedioate + 2-Oxoglutarate ⇌ L-glutamate + H2O + H+ + 2,3,4,5-Tetrahydrodipicolinate  (cytosol)
   Genes: g.215864.CDS.2789
   MetaNetX MNXR33992

4. diaminopimelate epimerase (DAPE), EC 5.1.1.7
   LL-2,6-Diaminoheptanedioate ⇌ meso-2,6-Diaminoheptanedioate  (cytosol)
   Genes: g.215864.CDS.271 or g.215864.CDS.105
   MetaNetX MNXR1432

5. diaminopimelate decarboxylase (DAPDC), EC 4.1.1.20
   meso-2,6-Diaminoheptanedioate + H+ → CO2 + L-lysine  (cytosol)
   Genes: g.215864.CDS.2082
   MetaNetX MNXR1430

6. lysine decarboxylase (LYSDC), EC 4.1.1.18
   H+ + L-lysine → 1,5-Diaminopentane + CO2  (cytosol)
   Genes: g.215864.CDS.4482 or g.215864.CDS.1017
   MetaNetX MNXR3346

7. dihydrodipicolinate synthase (DHDPS), EC 4.3.3.7
   L-Aspartate 4-semialdehyde + Pyruvate → 2,3-Dihydrodipicolinate + 2 H2O + H+  (cytosol)
   Genes: g.215864.CDS.2520 or g.215864.CDS.2870 or g.215864.CDS.2312
   MetaNetX MNXR1557

8. dihydrodipicolinate reductase (NADPH) (DHDPRy), EC 1.3.1.26
   2,3-Dihydrodipicolinate + H+ + NADPH → NADP+ + 2,3,4,5-Tetrahydrodipicolinate  (cytosol)
   Genes: g.215864.CDS.2593
   MetaNetX MNXR1556

9. L-2-Amino-6-oxopimelate conversion to 2,3,4,5-Tetrahydrodipicolinate (spontaneous) (L2A6ODs)
   L-2-Amino-6-oxopimelate → H2O + H+ + 2,3,4,5-Tetrahydrodipicolinate  (cytosol)
   MetaNetX MNXR15641